L-cysteine biosynthesis in Streptomyces inhibens

Class: Amino-acid biosynthesis. Proteins placed by automatic annotation (unreviewed entries).

Sub-pathway: L-cysteine from L-homocysteine and L-serine
Step 1 of 2: cystathionine beta-synthase (EC 4.2.1.22). Genes: DY245_04365 (A0A371Q9Y2)
  L-homocysteine + L-serine = L,L-cystathionine + H2O [RHEA:10112]
